Organism: Gouania willdenowi. Proteins placed by automatic annotation (unreviewed entries).

Member: diacylglycerol kinase (ATP) (EC 2.7.1.107). Genes: si:dkey-172j4.3 (A0A8C5DJ55), dgkq (A0A8C5DK97), dgkd (A0A8C5E711), dgki (A0A8C5GLW5), dgkh (A0A8C5GVW9)
  a 1,2-diacyl-sn-glycerol + ATP = a 1,2-diacyl-sn-glycero-3-phosphate + ADP + H(+) [RHEA:10272]
  1,2-di-(9Z-octadecenoyl)-sn-glycerol + ATP = 1,2-di-(9Z-octadecenoyl)-sn-glycero-3-phosphate + ADP + H(+) [RHEA:40327]
Member: diacylglycerol kinase (ATP) (EC 2.7.1.107); ceramide kinase (EC 2.7.1.138); acylglycerol kinase (EC 2.7.1.94). Genes: agk (A0A8C5ER68)
  a 1,2-diacyl-sn-glycerol + ATP = a 1,2-diacyl-sn-glycero-3-phosphate + ADP + H(+) [RHEA:10272]
  1,2-di-(9Z-octadecenoyl)-sn-glycerol + ATP = 1,2-di-(9Z-octadecenoyl)-sn-glycero-3-phosphate + ADP + H(+) [RHEA:40327]
  a 1-acyl-sn-glycerol + ATP = a 1-acyl-sn-glycero-3-phosphate + ADP + H(+) [RHEA:33747]
  1-(5Z,8Z,11Z,14Z-eicosatetraenoyl)-sn-glycerol + ATP = 1-(5Z,8Z,11Z,14Z-eicosatetraenoyl)-sn-glycero-3-phosphate + ADP + H(+) [RHEA:43328]
  1-(9Z-octadecenoyl)-sn-glycerol + ATP = 1-(9Z-octadecenoyl)-sn-glycero-3-phosphate + ADP + H(+) [RHEA:41079]
  an N-acylsphing-4-enine + ATP = an N-acylsphing-4-enine 1-phosphate + ADP + H(+) [RHEA:17929]
  a 2-acylglycerol + ATP = a 2-acyl-sn-glycerol 3-phosphate + ADP + H(+) [RHEA:39847]
  1-hexadecanoyl-sn-glycerol + ATP = 1-hexadecanoyl-sn-glycero-3-phosphate + ADP + H(+) [RHEA:43308]
  N-(hexanoyl)sphing-4-enine + ATP = N-hexanoylsphing-4-enine 1-phosphate + ADP + H(+) [RHEA:43312]
  2-(5Z,8Z,11Z,14Z-eicosatetraenoyl)-glycerol + ATP = 2-(5Z,8Z,11Z,14Z-eicosatetraenoyl)-sn-glycero-3-phosphate + ADP + H(+) [RHEA:43316]
  a monoacylglycerol + ATP = a monoacyl-sn-glycero-3-phosphate + ADP + H(+) [RHEA:19293]
Member: diacylglycerol kinase (ATP) (EC 2.7.1.107). Genes: dgki (A0A8C5GLQ3)
  a 1,2-diacyl-sn-glycerol + ATP = a 1,2-diacyl-sn-glycero-3-phosphate + ADP + H(+) [RHEA:10272]
  1,2-di-(9Z-octadecenoyl)-sn-glycerol + ATP = 1,2-di-(9Z-octadecenoyl)-sn-glycero-3-phosphate + ADP + H(+) [RHEA:40327]
  1-octadecanoyl-2-(5Z,8Z,11Z,14Z-eicosatetraenoyl)-sn-glycerol + ATP = 1-octadecanoyl-2-(5Z,8Z,11Z,14Z-eicosatetraenoyl)-sn-glycero-3-phosphate + ADP + H(+) [RHEA:40323]
Member: diacylglycerol kinase (ATP) (EC 2.7.1.107). Genes: dgkb (A0A8C5EIK7), dgkaa (A0A8C5GT50), LOC114454851 (A0A8C5GX25)
  a 1,2-diacyl-sn-glycerol + ATP = a 1,2-diacyl-sn-glycero-3-phosphate + ADP + H(+) [RHEA:10272]
  1,2-di-(9Z-octadecenoyl)-sn-glycerol + ATP = 1,2-di-(9Z-octadecenoyl)-sn-glycero-3-phosphate + ADP + H(+) [RHEA:40327]
  1-octadecanoyl-2-(5Z,8Z,11Z,14Z-eicosatetraenoyl)-sn-glycerol + ATP = 1-octadecanoyl-2-(5Z,8Z,11Z,14Z-eicosatetraenoyl)-sn-glycero-3-phosphate + ADP + H(+) [RHEA:40323]
  1,2-didecanoyl-sn-glycerol + ATP = 1,2-didecanoyl-sn-glycero-3-phosphate + ADP + H(+) [RHEA:43428]
Member: diacylglycerol kinase (ATP) (EC 2.7.1.107); alkylglycerol kinase (EC 2.7.1.93). Genes: dgkaa (A0A8C5N7C4)
  a 1,2-diacyl-sn-glycerol + ATP = a 1,2-diacyl-sn-glycero-3-phosphate + ADP + H(+) [RHEA:10272]
  1,2-di-(9Z-octadecenoyl)-sn-glycerol + ATP = 1,2-di-(9Z-octadecenoyl)-sn-glycero-3-phosphate + ADP + H(+) [RHEA:40327]
  1-octadecanoyl-2-(5Z,8Z,11Z,14Z-eicosatetraenoyl)-sn-glycerol + ATP = 1-octadecanoyl-2-(5Z,8Z,11Z,14Z-eicosatetraenoyl)-sn-glycero-3-phosphate + ADP + H(+) [RHEA:40323]
  1,2-didecanoyl-sn-glycerol + ATP = 1,2-didecanoyl-sn-glycero-3-phosphate + ADP + H(+) [RHEA:43428]
  1-O-hexadecyl-sn-glycerol + ATP = 1-O-hexadecyl-sn-glycero-3-phosphate + ADP + H(+) [RHEA:41672]
  a 1-O-alkyl-sn-glycerol + ATP = a 1-O-alkyl-sn-glycero-3-phosphate + ADP + H(+) [RHEA:16937]
  1-O-alkyl-2-acyl-sn-glycerol + ATP = 1-O-alkyl-2-acyl-sn-glycero-3-phosphate + ADP + H(+) [RHEA:44072]
  1-O-hexadecyl-2-acetyl-sn-glycerol + ATP = 1-O-hexadecyl-2-acetyl-sn-glycero-3-phosphate + ADP + H(+) [RHEA:41676]
  1-O-hexadecyl-2-(9Z-octadecenoyl)-sn-glycerol + ATP = 1-O-hexadecyl-2-(9Z-octadecenoyl)-sn-glycero-3-phosphate + ADP + H(+) [RHEA:40407]
  1-O-hexadecyl-2-(5Z,8Z,11Z,14Z-eicosatetraenoyl)-sn-glycerol + ATP = 1-O-hexadecyl-2-(5Z,8Z,11Z,14Z-eicosatetraenoyl)-sn-glycero-3-phosphate + ADP + H(+) [RHEA:40403]
  1-hexadecanoyl-2-(9Z-octadecenoyl)-sn-glycerol + ATP = 1-hexadecanoyl-2-(9Z-octadecenoyl)-sn-glycero-3-phosphate + ADP + H(+) [RHEA:43416]
  2-(9Z-octadecenoyl)-glycerol + ATP = 2-(9Z-octadecenoyl)-sn-glycero-3-phosphate + ADP + H(+) [RHEA:63328]
  1,2-dihexadecanoyl-sn-glycerol + ATP = 1,2-dihexadecanoyl-sn-glycero-3-phosphate + ADP + H(+) [RHEA:63324]
Member: diacylglycerol kinase (ATP) (EC 2.7.1.107); alkylglycerol kinase (EC 2.7.1.93). Genes: dgkab (A0A8C5GEJ0)
  a 1,2-diacyl-sn-glycerol + ATP = a 1,2-diacyl-sn-glycero-3-phosphate + ADP + H(+) [RHEA:10272]
  1,2-di-(9Z-octadecenoyl)-sn-glycerol + ATP = 1,2-di-(9Z-octadecenoyl)-sn-glycero-3-phosphate + ADP + H(+) [RHEA:40327]
  1-octadecanoyl-2-(5Z,8Z,11Z,14Z-eicosatetraenoyl)-sn-glycerol + ATP = 1-octadecanoyl-2-(5Z,8Z,11Z,14Z-eicosatetraenoyl)-sn-glycero-3-phosphate + ADP + H(+) [RHEA:40323]
  1,2-didecanoyl-sn-glycerol + ATP = 1,2-didecanoyl-sn-glycero-3-phosphate + ADP + H(+) [RHEA:43428]
  1-O-hexadecyl-2-acetyl-sn-glycerol + ATP = 1-O-hexadecyl-2-acetyl-sn-glycero-3-phosphate + ADP + H(+) [RHEA:41676]
  1-O-hexadecyl-sn-glycerol + ATP = 1-O-hexadecyl-sn-glycero-3-phosphate + ADP + H(+) [RHEA:41672]
  a 1-O-alkyl-sn-glycerol + ATP = a 1-O-alkyl-sn-glycero-3-phosphate + ADP + H(+) [RHEA:16937]
  1-O-alkyl-2-acyl-sn-glycerol + ATP = 1-O-alkyl-2-acyl-sn-glycero-3-phosphate + ADP + H(+) [RHEA:44072]
  1-O-hexadecyl-2-(9Z-octadecenoyl)-sn-glycerol + ATP = 1-O-hexadecyl-2-(9Z-octadecenoyl)-sn-glycero-3-phosphate + ADP + H(+) [RHEA:40407]
  1-O-hexadecyl-2-(5Z,8Z,11Z,14Z-eicosatetraenoyl)-sn-glycerol + ATP = 1-O-hexadecyl-2-(5Z,8Z,11Z,14Z-eicosatetraenoyl)-sn-glycero-3-phosphate + ADP + H(+) [RHEA:40403]
  1-hexadecanoyl-2-(9Z-octadecenoyl)-sn-glycerol + ATP = 1-hexadecanoyl-2-(9Z-octadecenoyl)-sn-glycero-3-phosphate + ADP + H(+) [RHEA:43416]
  2-(9Z-octadecenoyl)-glycerol + ATP = 2-(9Z-octadecenoyl)-sn-glycero-3-phosphate + ADP + H(+) [RHEA:63328]
  1,2-dihexadecanoyl-sn-glycerol + ATP = 1,2-dihexadecanoyl-sn-glycero-3-phosphate + ADP + H(+) [RHEA:63324]
Member: diacylglycerol kinase (ATP) (EC 2.7.1.107); alkylglycerol kinase (EC 2.7.1.93). Genes: dgkaa (A0A8C5GSU1)
  a 1,2-diacyl-sn-glycerol + ATP = a 1,2-diacyl-sn-glycero-3-phosphate + ADP + H(+) [RHEA:10272]
  1,2-di-(9Z-octadecenoyl)-sn-glycerol + ATP = 1,2-di-(9Z-octadecenoyl)-sn-glycero-3-phosphate + ADP + H(+) [RHEA:40327]
  1-octadecanoyl-2-(5Z,8Z,11Z,14Z-eicosatetraenoyl)-sn-glycerol + ATP = 1-octadecanoyl-2-(5Z,8Z,11Z,14Z-eicosatetraenoyl)-sn-glycero-3-phosphate + ADP + H(+) [RHEA:40323]
  1,2-didecanoyl-sn-glycerol + ATP = 1,2-didecanoyl-sn-glycero-3-phosphate + ADP + H(+) [RHEA:43428]
  1-O-hexadecyl-2-acetyl-sn-glycerol + ATP = 1-O-hexadecyl-2-acetyl-sn-glycero-3-phosphate + ADP + H(+) [RHEA:41676]
  1-O-hexadecyl-sn-glycerol + ATP = 1-O-hexadecyl-sn-glycero-3-phosphate + ADP + H(+) [RHEA:41672]
  1-O-alkyl-2-acyl-sn-glycerol + ATP = 1-O-alkyl-2-acyl-sn-glycero-3-phosphate + ADP + H(+) [RHEA:44072]
  a 1-O-alkyl-sn-glycerol + ATP = a 1-O-alkyl-sn-glycero-3-phosphate + ADP + H(+) [RHEA:16937]
  1-O-hexadecyl-2-(9Z-octadecenoyl)-sn-glycerol + ATP = 1-O-hexadecyl-2-(9Z-octadecenoyl)-sn-glycero-3-phosphate + ADP + H(+) [RHEA:40407]
  1-O-hexadecyl-2-(5Z,8Z,11Z,14Z-eicosatetraenoyl)-sn-glycerol + ATP = 1-O-hexadecyl-2-(5Z,8Z,11Z,14Z-eicosatetraenoyl)-sn-glycero-3-phosphate + ADP + H(+) [RHEA:40403]
  1-hexadecanoyl-2-(9Z-octadecenoyl)-sn-glycerol + ATP = 1-hexadecanoyl-2-(9Z-octadecenoyl)-sn-glycero-3-phosphate + ADP + H(+) [RHEA:43416]
  2-(9Z-octadecenoyl)-glycerol + ATP = 2-(9Z-octadecenoyl)-sn-glycero-3-phosphate + ADP + H(+) [RHEA:63328]
  1,2-dihexadecanoyl-sn-glycerol + ATP = 1,2-dihexadecanoyl-sn-glycero-3-phosphate + ADP + H(+) [RHEA:63324]
Member: diacylglycerol kinase (ATP) (EC 2.7.1.107); alkylglycerol kinase (EC 2.7.1.93). Genes: dgkaa (A0A8C5GTZ7)
  a 1,2-diacyl-sn-glycerol + ATP = a 1,2-diacyl-sn-glycero-3-phosphate + ADP + H(+) [RHEA:10272]
  1,2-di-(9Z-octadecenoyl)-sn-glycerol + ATP = 1,2-di-(9Z-octadecenoyl)-sn-glycero-3-phosphate + ADP + H(+) [RHEA:40327]
  1-octadecanoyl-2-(5Z,8Z,11Z,14Z-eicosatetraenoyl)-sn-glycerol + ATP = 1-octadecanoyl-2-(5Z,8Z,11Z,14Z-eicosatetraenoyl)-sn-glycero-3-phosphate + ADP + H(+) [RHEA:40323]
  1,2-didecanoyl-sn-glycerol + ATP = 1,2-didecanoyl-sn-glycero-3-phosphate + ADP + H(+) [RHEA:43428]
  1-O-alkyl-2-acyl-sn-glycerol + ATP = 1-O-alkyl-2-acyl-sn-glycero-3-phosphate + ADP + H(+) [RHEA:44072]
  a 1-O-alkyl-sn-glycerol + ATP = a 1-O-alkyl-sn-glycero-3-phosphate + ADP + H(+) [RHEA:16937]
  1-O-hexadecyl-2-acetyl-sn-glycerol + ATP = 1-O-hexadecyl-2-acetyl-sn-glycero-3-phosphate + ADP + H(+) [RHEA:41676]
  1-O-hexadecyl-sn-glycerol + ATP = 1-O-hexadecyl-sn-glycero-3-phosphate + ADP + H(+) [RHEA:41672]
  1-O-hexadecyl-2-(5Z,8Z,11Z,14Z-eicosatetraenoyl)-sn-glycerol + ATP = 1-O-hexadecyl-2-(5Z,8Z,11Z,14Z-eicosatetraenoyl)-sn-glycero-3-phosphate + ADP + H(+) [RHEA:40403]
  1-hexadecanoyl-2-(9Z-octadecenoyl)-sn-glycerol + ATP = 1-hexadecanoyl-2-(9Z-octadecenoyl)-sn-glycero-3-phosphate + ADP + H(+) [RHEA:43416]
  1-O-hexadecyl-2-(9Z-octadecenoyl)-sn-glycerol + ATP = 1-O-hexadecyl-2-(9Z-octadecenoyl)-sn-glycero-3-phosphate + ADP + H(+) [RHEA:40407]
  2-(9Z-octadecenoyl)-glycerol + ATP = 2-(9Z-octadecenoyl)-sn-glycero-3-phosphate + ADP + H(+) [RHEA:63328]
  1,2-dihexadecanoyl-sn-glycerol + ATP = 1,2-dihexadecanoyl-sn-glycero-3-phosphate + ADP + H(+) [RHEA:63324]
Member: diacylglycerol kinase (ATP) (EC 2.7.1.107). Genes: dgke (A0A8C5N638)
  a 1,2-diacyl-sn-glycerol + ATP = a 1,2-diacyl-sn-glycero-3-phosphate + ADP + H(+) [RHEA:10272]
  1,2-di-(9Z-octadecenoyl)-sn-glycerol + ATP = 1,2-di-(9Z-octadecenoyl)-sn-glycero-3-phosphate + ADP + H(+) [RHEA:40327]
  1-octadecanoyl-2-(9Z,12Z)-octadecadienoyl-sn-glycerol + ATP = 1-octadecanoyl-2-(9Z,12Z-octadecadienoyl)-sn-glycero-3-phosphate + ADP + H(+) [RHEA:40339]
  1-eicosanoyl-2-(5Z,8Z,11Z,14Z)-eicosatetraenoyl-sn-glycerol + ATP = 1-eicosanoyl-2-(5Z,8Z,11Z,14Z)-eicosatetraenoyl-sn-glycero-3-phosphate + ADP + H(+) [RHEA:40331]
  1-hexadecanoyl-2-(5Z,8Z,11Z,14Z-eicosatetraenoyl)-sn-glycerol + ATP = 1-hexadecanoyl-2-(5Z,8Z,11Z,14Z-eicosatetraenoyl)-sn-glycero-3-phosphate + ADP + H(+) [RHEA:40335]
  1,2-di-(5Z,8Z,11Z,14Z)-eicosatetraenoyl-sn-glycerol + ATP = 1,2-di-(5Z,8Z,11Z,14Z)-eicosatetraenoyl-sn-glycero-3-phosphate + ADP + H(+) [RHEA:40351]
  1,2-di-(9Z,12Z-octadecadienoyl)-sn-glycerol + ATP = 1,2-di-(9Z,12Z-octadecadienoyl)-sn-glycero-3-phosphate + ADP + H(+) [RHEA:40355]
Member: diacylglycerol kinase (ATP) (EC 2.7.1.107); ceramide kinase (EC 2.7.1.138); acylglycerol kinase (EC 2.7.1.94). Genes: agk (A0A8C5EWC0)
  a 1,2-diacyl-sn-glycerol + ATP = a 1,2-diacyl-sn-glycero-3-phosphate + ADP + H(+) [RHEA:10272]
  1,2-di-(9Z-octadecenoyl)-sn-glycerol + ATP = 1,2-di-(9Z-octadecenoyl)-sn-glycero-3-phosphate + ADP + H(+) [RHEA:40327]
  1-hexadecanoyl-sn-glycerol + ATP = 1-hexadecanoyl-sn-glycero-3-phosphate + ADP + H(+) [RHEA:43308]
  N-(hexanoyl)sphing-4-enine + ATP = N-hexanoylsphing-4-enine 1-phosphate + ADP + H(+) [RHEA:43312]
  2-(5Z,8Z,11Z,14Z-eicosatetraenoyl)-glycerol + ATP = 2-(5Z,8Z,11Z,14Z-eicosatetraenoyl)-sn-glycero-3-phosphate + ADP + H(+) [RHEA:43316]
  a 2-acylglycerol + ATP = a 2-acyl-sn-glycerol 3-phosphate + ADP + H(+) [RHEA:39847]
  an N-acylsphing-4-enine + ATP = an N-acylsphing-4-enine 1-phosphate + ADP + H(+) [RHEA:17929]
  1-(9Z-octadecenoyl)-sn-glycerol + ATP = 1-(9Z-octadecenoyl)-sn-glycero-3-phosphate + ADP + H(+) [RHEA:41079]
  a 1-acyl-sn-glycerol + ATP = a 1-acyl-sn-glycero-3-phosphate + ADP + H(+) [RHEA:33747]
  1-(5Z,8Z,11Z,14Z-eicosatetraenoyl)-sn-glycerol + ATP = 1-(5Z,8Z,11Z,14Z-eicosatetraenoyl)-sn-glycero-3-phosphate + ADP + H(+) [RHEA:43328]
  a monoacylglycerol + ATP = a monoacyl-sn-glycero-3-phosphate + ADP + H(+) [RHEA:19293]
Member: diacylglycerol kinase (ATP) (EC 2.7.1.107); ceramide kinase (EC 2.7.1.138); acylglycerol kinase (EC 2.7.1.94). Genes: agk (A0A8C5ESX1)
  a 1,2-diacyl-sn-glycerol + ATP = a 1,2-diacyl-sn-glycero-3-phosphate + ADP + H(+) [RHEA:10272]
  1,2-di-(9Z-octadecenoyl)-sn-glycerol + ATP = 1,2-di-(9Z-octadecenoyl)-sn-glycero-3-phosphate + ADP + H(+) [RHEA:40327]
  1-hexadecanoyl-sn-glycerol + ATP = 1-hexadecanoyl-sn-glycero-3-phosphate + ADP + H(+) [RHEA:43308]
  N-(hexanoyl)sphing-4-enine + ATP = N-hexanoylsphing-4-enine 1-phosphate + ADP + H(+) [RHEA:43312]
  2-(5Z,8Z,11Z,14Z-eicosatetraenoyl)-glycerol + ATP = 2-(5Z,8Z,11Z,14Z-eicosatetraenoyl)-sn-glycero-3-phosphate + ADP + H(+) [RHEA:43316]
  1-(9Z-octadecenoyl)-sn-glycerol + ATP = 1-(9Z-octadecenoyl)-sn-glycero-3-phosphate + ADP + H(+) [RHEA:41079]
  an N-acylsphing-4-enine + ATP = an N-acylsphing-4-enine 1-phosphate + ADP + H(+) [RHEA:17929]
  a monoacylglycerol + ATP = a monoacyl-sn-glycero-3-phosphate + ADP + H(+) [RHEA:19293]
  a 1-acyl-sn-glycerol + ATP = a 1-acyl-sn-glycero-3-phosphate + ADP + H(+) [RHEA:33747]
  1-(5Z,8Z,11Z,14Z-eicosatetraenoyl)-sn-glycerol + ATP = 1-(5Z,8Z,11Z,14Z-eicosatetraenoyl)-sn-glycero-3-phosphate + ADP + H(+) [RHEA:43328]
  a 2-acylglycerol + ATP = a 2-acyl-sn-glycerol 3-phosphate + ADP + H(+) [RHEA:39847]
Member: diacylglycerol kinase (ATP) (EC 2.7.1.107); ceramide kinase (EC 2.7.1.138); acylglycerol kinase (EC 2.7.1.94). Genes: agk (A0A8C5G9X4)
  a 1,2-diacyl-sn-glycerol + ATP = a 1,2-diacyl-sn-glycero-3-phosphate + ADP + H(+) [RHEA:10272]
  1,2-di-(9Z-octadecenoyl)-sn-glycerol + ATP = 1,2-di-(9Z-octadecenoyl)-sn-glycero-3-phosphate + ADP + H(+) [RHEA:40327]
  1-hexadecanoyl-sn-glycerol + ATP = 1-hexadecanoyl-sn-glycero-3-phosphate + ADP + H(+) [RHEA:43308]
  N-(hexanoyl)sphing-4-enine + ATP = N-hexanoylsphing-4-enine 1-phosphate + ADP + H(+) [RHEA:43312]
  2-(5Z,8Z,11Z,14Z-eicosatetraenoyl)-glycerol + ATP = 2-(5Z,8Z,11Z,14Z-eicosatetraenoyl)-sn-glycero-3-phosphate + ADP + H(+) [RHEA:43316]
  1-(9Z-octadecenoyl)-sn-glycerol + ATP = 1-(9Z-octadecenoyl)-sn-glycero-3-phosphate + ADP + H(+) [RHEA:41079]
  an N-acylsphing-4-enine + ATP = an N-acylsphing-4-enine 1-phosphate + ADP + H(+) [RHEA:17929]
  a 2-acylglycerol + ATP = a 2-acyl-sn-glycerol 3-phosphate + ADP + H(+) [RHEA:39847]
  a monoacylglycerol + ATP = a monoacyl-sn-glycero-3-phosphate + ADP + H(+) [RHEA:19293]
  a 1-acyl-sn-glycerol + ATP = a 1-acyl-sn-glycero-3-phosphate + ADP + H(+) [RHEA:33747]
  1-(5Z,8Z,11Z,14Z-eicosatetraenoyl)-sn-glycerol + ATP = 1-(5Z,8Z,11Z,14Z-eicosatetraenoyl)-sn-glycero-3-phosphate + ADP + H(+) [RHEA:43328]
Member: diacylglycerol O-acyltransferase (EC 2.3.1.20); retinol O-fatty-acyltransferase (EC 2.3.1.76). Genes: dgat1a (A0A8C5E958)
  2-(9Z-octadecenoyl)-glycerol + (9Z)-octadecenoyl-CoA = 1,2-di-(9Z-octadecenoyl)-sn-glycerol + CoA [RHEA:37911]
  1-(9Z-octadecenoyl)-glycerol + (9Z)-octadecenoyl-CoA = 1,2-di-(9Z-octadecenoyl)-glycerol + CoA [RHEA:37915]
  an acyl-CoA + a 1,2-diacyl-sn-glycerol = a triacyl-sn-glycerol + CoA [RHEA:10868]
  all-trans-retinol + hexadecanoyl-CoA = all-trans-retinyl hexadecanoate + CoA [RHEA:38175]
  1,2-di-(9Z-octadecenoyl)-sn-glycerol + (9Z)-octadecenoyl-CoA = 1,2,3-tri-(9Z-octadecenoyl)-glycerol + CoA [RHEA:38219]
  1,2-di-(9Z-octadecenoyl)-sn-glycerol + hexadecanoyl-CoA = 1,2-di-(9Z)-octadecenoyl-3-hexadecanoyl-sn-glycerol + CoA [RHEA:38163]
  2,3-di-(9Z)-octadecenoyl-sn-glycerol + (9Z)-octadecenoyl-CoA = 1,2,3-tri-(9Z-octadecenoyl)-glycerol + CoA [RHEA:38439]
  1-O-(9Z-octadecyl)-3-(9Z-octadecenoyl)-glycerol + (9Z)-octadecenoyl-CoA = 1-O-(9Z-octadecenyl)-2,3-di-(9Z-octadecenoyl)glycerol + CoA [RHEA:55344]
  2-(9Z-octadecenoyl)-glycerol + hexadecanoyl-CoA = 1-hexadecanoyl-2-(9Z-octadecenoyl)-sn-glycerol + CoA [RHEA:38071]
  all-trans-retinol + an acyl-CoA = an all-trans-retinyl ester + CoA [RHEA:11488]
  1,3-di-(9Z-octadecenoyl)-glycerol + (9Z)-octadecenoyl-CoA = 1,2,3-tri-(9Z-octadecenoyl)-glycerol + CoA [RHEA:38435]
  hexadecane-1,2-diol + hexadecanoyl-CoA = 2-hydroxyhexadecyl hexadecanoate + CoA [RHEA:38171]
  hexadecane-1,2-diol + 2 hexadecanoyl-CoA = 1,2-O,O-dihexadecanoyl-1,2-hexadecanediol + 2 CoA [RHEA:38211]
  hexadecan-1-ol + hexadecanoyl-CoA = hexadecyl hexadecanoate + CoA [RHEA:38167]
  13-cis-retinol + hexadecanoyl-CoA = 13-cis-retinyl hexadecanoate + CoA [RHEA:55296]
  1,2-di-(9Z-octadecenoyl)-glycerol + (9Z)-octadecenoate + H(+) = 1,2,3-tri-(9Z-octadecenoyl)-glycerol + H2O [RHEA:38379]
  1-O-(9Z-octadecenyl)-glycerol + (9Z)-octadecenoyl-CoA = 1-O-(9Z-octadecyl)-3-(9Z-octadecenoyl)-glycerol + CoA [RHEA:55340]
  1-octadecanoyl-2-(5Z,8Z,11Z,14Z-eicosatetraenoyl)-sn-glycerol + (9Z)-octadecenoyl-CoA = 1-octadecanoyl-2-(5Z,8Z,11Z,14Z)-eicosatetraenoyl-3-(9Z)-octadecenoyl-sn-glycerol + CoA [RHEA:38307]
Member: diacylglycerol O-acyltransferase (EC 2.3.1.20); retinol O-fatty-acyltransferase (EC 2.3.1.76). Genes: dgat1b (A0A8C5EGF3)
  2-(9Z-octadecenoyl)-glycerol + (9Z)-octadecenoyl-CoA = 1,2-di-(9Z-octadecenoyl)-sn-glycerol + CoA [RHEA:37911]
  1-(9Z-octadecenoyl)-glycerol + (9Z)-octadecenoyl-CoA = 1,2-di-(9Z-octadecenoyl)-glycerol + CoA [RHEA:37915]
  1,2-di-(9Z-octadecenoyl)-sn-glycerol + hexadecanoyl-CoA = 1,2-di-(9Z)-octadecenoyl-3-hexadecanoyl-sn-glycerol + CoA [RHEA:38163]
  1,3-di-(9Z-octadecenoyl)-glycerol + (9Z)-octadecenoyl-CoA = 1,2,3-tri-(9Z-octadecenoyl)-glycerol + CoA [RHEA:38435]
  an acyl-CoA + a 1,2-diacyl-sn-glycerol = a triacyl-sn-glycerol + CoA [RHEA:10868]
  all-trans-retinol + hexadecanoyl-CoA = all-trans-retinyl hexadecanoate + CoA [RHEA:38175]
  hexadecan-1-ol + hexadecanoyl-CoA = hexadecyl hexadecanoate + CoA [RHEA:38167]
  1,2-di-(9Z-octadecenoyl)-sn-glycerol + (9Z)-octadecenoyl-CoA = 1,2,3-tri-(9Z-octadecenoyl)-glycerol + CoA [RHEA:38219]
  hexadecane-1,2-diol + hexadecanoyl-CoA = 2-hydroxyhexadecyl hexadecanoate + CoA [RHEA:38171]
  2,3-di-(9Z)-octadecenoyl-sn-glycerol + (9Z)-octadecenoyl-CoA = 1,2,3-tri-(9Z-octadecenoyl)-glycerol + CoA [RHEA:38439]
  2-(9Z-octadecenoyl)-glycerol + hexadecanoyl-CoA = 1-hexadecanoyl-2-(9Z-octadecenoyl)-sn-glycerol + CoA [RHEA:38071]
  13-cis-retinol + hexadecanoyl-CoA = 13-cis-retinyl hexadecanoate + CoA [RHEA:55296]
  hexadecane-1,2-diol + 2 hexadecanoyl-CoA = 1,2-O,O-dihexadecanoyl-1,2-hexadecanediol + 2 CoA [RHEA:38211]
  1-O-(9Z-octadecyl)-3-(9Z-octadecenoyl)-glycerol + (9Z)-octadecenoyl-CoA = 1-O-(9Z-octadecenyl)-2,3-di-(9Z-octadecenoyl)glycerol + CoA [RHEA:55344]
  all-trans-retinol + an acyl-CoA = an all-trans-retinyl ester + CoA [RHEA:11488]
  1,2-di-(9Z-octadecenoyl)-glycerol + (9Z)-octadecenoate + H(+) = 1,2,3-tri-(9Z-octadecenoyl)-glycerol + H2O [RHEA:38379]
  1-O-(9Z-octadecenyl)-glycerol + (9Z)-octadecenoyl-CoA = 1-O-(9Z-octadecyl)-3-(9Z-octadecenoyl)-glycerol + CoA [RHEA:55340]
  1-octadecanoyl-2-(5Z,8Z,11Z,14Z-eicosatetraenoyl)-sn-glycerol + (9Z)-octadecenoyl-CoA = 1-octadecanoyl-2-(5Z,8Z,11Z,14Z)-eicosatetraenoyl-3-(9Z)-octadecenoyl-sn-glycerol + CoA [RHEA:38307]
Member: diacylglycerol O-acyltransferase (EC 2.3.1.20); retinol O-fatty-acyltransferase (EC 2.3.1.76). Genes: dgat1a (A0A8C5E7D1)
  hexadecan-1-ol + hexadecanoyl-CoA = hexadecyl hexadecanoate + CoA [RHEA:38167]
  13-cis-retinol + hexadecanoyl-CoA = 13-cis-retinyl hexadecanoate + CoA [RHEA:55296]
  hexadecane-1,2-diol + 2 hexadecanoyl-CoA = 1,2-O,O-dihexadecanoyl-1,2-hexadecanediol + 2 CoA [RHEA:38211]
  1,2-di-(9Z-octadecenoyl)-sn-glycerol + (9Z)-octadecenoyl-CoA = 1,2,3-tri-(9Z-octadecenoyl)-glycerol + CoA [RHEA:38219]
  2-(9Z-octadecenoyl)-glycerol + hexadecanoyl-CoA = 1-hexadecanoyl-2-(9Z-octadecenoyl)-sn-glycerol + CoA [RHEA:38071]
  1-O-(9Z-octadecenyl)-glycerol + (9Z)-octadecenoyl-CoA = 1-O-(9Z-octadecyl)-3-(9Z-octadecenoyl)-glycerol + CoA [RHEA:55340]
  an acyl-CoA + a 1,2-diacyl-sn-glycerol = a triacyl-sn-glycerol + CoA [RHEA:10868]
  1,2-di-(9Z-octadecenoyl)-glycerol + (9Z)-octadecenoate + H(+) = 1,2,3-tri-(9Z-octadecenoyl)-glycerol + H2O [RHEA:38379]
  1-O-(9Z-octadecyl)-3-(9Z-octadecenoyl)-glycerol + (9Z)-octadecenoyl-CoA = 1-O-(9Z-octadecenyl)-2,3-di-(9Z-octadecenoyl)glycerol + CoA [RHEA:55344]
  all-trans-retinol + hexadecanoyl-CoA = all-trans-retinyl hexadecanoate + CoA [RHEA:38175]
  all-trans-retinol + an acyl-CoA = an all-trans-retinyl ester + CoA [RHEA:11488]
  2-(9Z-octadecenoyl)-glycerol + (9Z)-octadecenoyl-CoA = 1,2-di-(9Z-octadecenoyl)-sn-glycerol + CoA [RHEA:37911]
  1-(9Z-octadecenoyl)-glycerol + (9Z)-octadecenoyl-CoA = 1,2-di-(9Z-octadecenoyl)-glycerol + CoA [RHEA:37915]
  1,3-di-(9Z-octadecenoyl)-glycerol + (9Z)-octadecenoyl-CoA = 1,2,3-tri-(9Z-octadecenoyl)-glycerol + CoA [RHEA:38435]
  2,3-di-(9Z)-octadecenoyl-sn-glycerol + (9Z)-octadecenoyl-CoA = 1,2,3-tri-(9Z-octadecenoyl)-glycerol + CoA [RHEA:38439]
  1-octadecanoyl-2-(5Z,8Z,11Z,14Z-eicosatetraenoyl)-sn-glycerol + (9Z)-octadecenoyl-CoA = 1-octadecanoyl-2-(5Z,8Z,11Z,14Z)-eicosatetraenoyl-3-(9Z)-octadecenoyl-sn-glycerol + CoA [RHEA:38307]
  hexadecane-1,2-diol + hexadecanoyl-CoA = 2-hydroxyhexadecyl hexadecanoate + CoA [RHEA:38171]
  1,2-di-(9Z-octadecenoyl)-sn-glycerol + hexadecanoyl-CoA = 1,2-di-(9Z)-octadecenoyl-3-hexadecanoyl-sn-glycerol + CoA [RHEA:38163]
Member: retinol O-fatty-acyltransferase (EC 2.3.1.76); diacylglycerol O-acyltransferase (EC 2.3.1.20). Genes: dgat1a (A0A8C5E6Y3)
  hexadecane-1,2-diol + hexadecanoyl-CoA = 2-hydroxyhexadecyl hexadecanoate + CoA [RHEA:38171]
  all-trans-retinol + an acyl-CoA = an all-trans-retinyl ester + CoA [RHEA:11488]
  2-(9Z-octadecenoyl)-glycerol + hexadecanoyl-CoA = 1-hexadecanoyl-2-(9Z-octadecenoyl)-sn-glycerol + CoA [RHEA:38071]
  1,2-di-(9Z-octadecenoyl)-glycerol + (9Z)-octadecenoate + H(+) = 1,2,3-tri-(9Z-octadecenoyl)-glycerol + H2O [RHEA:38379]
  1-octadecanoyl-2-(5Z,8Z,11Z,14Z-eicosatetraenoyl)-sn-glycerol + (9Z)-octadecenoyl-CoA = 1-octadecanoyl-2-(5Z,8Z,11Z,14Z)-eicosatetraenoyl-3-(9Z)-octadecenoyl-sn-glycerol + CoA [RHEA:38307]
  hexadecane-1,2-diol + 2 hexadecanoyl-CoA = 1,2-O,O-dihexadecanoyl-1,2-hexadecanediol + 2 CoA [RHEA:38211]
  hexadecan-1-ol + hexadecanoyl-CoA = hexadecyl hexadecanoate + CoA [RHEA:38167]
  2-(9Z-octadecenoyl)-glycerol + (9Z)-octadecenoyl-CoA = 1,2-di-(9Z-octadecenoyl)-sn-glycerol + CoA [RHEA:37911]
  1-(9Z-octadecenoyl)-glycerol + (9Z)-octadecenoyl-CoA = 1,2-di-(9Z-octadecenoyl)-glycerol + CoA [RHEA:37915]
  1-O-(9Z-octadecenyl)-glycerol + (9Z)-octadecenoyl-CoA = 1-O-(9Z-octadecyl)-3-(9Z-octadecenoyl)-glycerol + CoA [RHEA:55340]
  1-O-(9Z-octadecyl)-3-(9Z-octadecenoyl)-glycerol + (9Z)-octadecenoyl-CoA = 1-O-(9Z-octadecenyl)-2,3-di-(9Z-octadecenoyl)glycerol + CoA [RHEA:55344]
  13-cis-retinol + hexadecanoyl-CoA = 13-cis-retinyl hexadecanoate + CoA [RHEA:55296]
  2,3-di-(9Z)-octadecenoyl-sn-glycerol + (9Z)-octadecenoyl-CoA = 1,2,3-tri-(9Z-octadecenoyl)-glycerol + CoA [RHEA:38439]
  1,2-di-(9Z-octadecenoyl)-sn-glycerol + hexadecanoyl-CoA = 1,2-di-(9Z)-octadecenoyl-3-hexadecanoyl-sn-glycerol + CoA [RHEA:38163]
  an acyl-CoA + a 1,2-diacyl-sn-glycerol = a triacyl-sn-glycerol + CoA [RHEA:10868]
  all-trans-retinol + hexadecanoyl-CoA = all-trans-retinyl hexadecanoate + CoA [RHEA:38175]
  1,2-di-(9Z-octadecenoyl)-sn-glycerol + (9Z)-octadecenoyl-CoA = 1,2,3-tri-(9Z-octadecenoyl)-glycerol + CoA [RHEA:38219]
  1,3-di-(9Z-octadecenoyl)-glycerol + (9Z)-octadecenoyl-CoA = 1,2,3-tri-(9Z-octadecenoyl)-glycerol + CoA [RHEA:38435]
Member: retinol O-fatty-acyltransferase (EC 2.3.1.76); diacylglycerol O-acyltransferase (EC 2.3.1.20). Genes: dgat1a (A0A8C5E7E5)
  1,2-di-(9Z-octadecenoyl)-sn-glycerol + (9Z)-octadecenoyl-CoA = 1,2,3-tri-(9Z-octadecenoyl)-glycerol + CoA [RHEA:38219]
  2-(9Z-octadecenoyl)-glycerol + hexadecanoyl-CoA = 1-hexadecanoyl-2-(9Z-octadecenoyl)-sn-glycerol + CoA [RHEA:38071]
  1-O-(9Z-octadecenyl)-glycerol + (9Z)-octadecenoyl-CoA = 1-O-(9Z-octadecyl)-3-(9Z-octadecenoyl)-glycerol + CoA [RHEA:55340]
  all-trans-retinol + an acyl-CoA = an all-trans-retinyl ester + CoA [RHEA:11488]
  1,2-di-(9Z-octadecenoyl)-glycerol + (9Z)-octadecenoate + H(+) = 1,2,3-tri-(9Z-octadecenoyl)-glycerol + H2O [RHEA:38379]
  hexadecan-1-ol + hexadecanoyl-CoA = hexadecyl hexadecanoate + CoA [RHEA:38167]
  1,2-di-(9Z-octadecenoyl)-sn-glycerol + hexadecanoyl-CoA = 1,2-di-(9Z)-octadecenoyl-3-hexadecanoyl-sn-glycerol + CoA [RHEA:38163]
  2-(9Z-octadecenoyl)-glycerol + (9Z)-octadecenoyl-CoA = 1,2-di-(9Z-octadecenoyl)-sn-glycerol + CoA [RHEA:37911]
  1-(9Z-octadecenoyl)-glycerol + (9Z)-octadecenoyl-CoA = 1,2-di-(9Z-octadecenoyl)-glycerol + CoA [RHEA:37915]
  2,3-di-(9Z)-octadecenoyl-sn-glycerol + (9Z)-octadecenoyl-CoA = 1,2,3-tri-(9Z-octadecenoyl)-glycerol + CoA [RHEA:38439]
  1,3-di-(9Z-octadecenoyl)-glycerol + (9Z)-octadecenoyl-CoA = 1,2,3-tri-(9Z-octadecenoyl)-glycerol + CoA [RHEA:38435]
  hexadecane-1,2-diol + 2 hexadecanoyl-CoA = 1,2-O,O-dihexadecanoyl-1,2-hexadecanediol + 2 CoA [RHEA:38211]
  13-cis-retinol + hexadecanoyl-CoA = 13-cis-retinyl hexadecanoate + CoA [RHEA:55296]
  1-O-(9Z-octadecyl)-3-(9Z-octadecenoyl)-glycerol + (9Z)-octadecenoyl-CoA = 1-O-(9Z-octadecenyl)-2,3-di-(9Z-octadecenoyl)glycerol + CoA [RHEA:55344]
  all-trans-retinol + hexadecanoyl-CoA = all-trans-retinyl hexadecanoate + CoA [RHEA:38175]
  hexadecane-1,2-diol + hexadecanoyl-CoA = 2-hydroxyhexadecyl hexadecanoate + CoA [RHEA:38171]
  1-octadecanoyl-2-(5Z,8Z,11Z,14Z-eicosatetraenoyl)-sn-glycerol + (9Z)-octadecenoyl-CoA = 1-octadecanoyl-2-(5Z,8Z,11Z,14Z)-eicosatetraenoyl-3-(9Z)-octadecenoyl-sn-glycerol + CoA [RHEA:38307]
  an acyl-CoA + a 1,2-diacyl-sn-glycerol = a triacyl-sn-glycerol + CoA [RHEA:10868]
Member: diacylglycerol O-acyltransferase (EC 2.3.1.20); retinol O-fatty-acyltransferase (EC 2.3.1.76). Genes: dgat1a (A0A8C5E8T3)
  1-octadecanoyl-2-(5Z,8Z,11Z,14Z-eicosatetraenoyl)-sn-glycerol + (9Z)-octadecenoyl-CoA = 1-octadecanoyl-2-(5Z,8Z,11Z,14Z)-eicosatetraenoyl-3-(9Z)-octadecenoyl-sn-glycerol + CoA [RHEA:38307]
  13-cis-retinol + hexadecanoyl-CoA = 13-cis-retinyl hexadecanoate + CoA [RHEA:55296]
  1,2-di-(9Z-octadecenoyl)-sn-glycerol + (9Z)-octadecenoyl-CoA = 1,2,3-tri-(9Z-octadecenoyl)-glycerol + CoA [RHEA:38219]
  hexadecane-1,2-diol + hexadecanoyl-CoA = 2-hydroxyhexadecyl hexadecanoate + CoA [RHEA:38171]
  hexadecane-1,2-diol + 2 hexadecanoyl-CoA = 1,2-O,O-dihexadecanoyl-1,2-hexadecanediol + 2 CoA [RHEA:38211]
  1,2-di-(9Z-octadecenoyl)-glycerol + (9Z)-octadecenoate + H(+) = 1,2,3-tri-(9Z-octadecenoyl)-glycerol + H2O [RHEA:38379]
  1-O-(9Z-octadecenyl)-glycerol + (9Z)-octadecenoyl-CoA = 1-O-(9Z-octadecyl)-3-(9Z-octadecenoyl)-glycerol + CoA [RHEA:55340]
  hexadecan-1-ol + hexadecanoyl-CoA = hexadecyl hexadecanoate + CoA [RHEA:38167]
  1,3-di-(9Z-octadecenoyl)-glycerol + (9Z)-octadecenoyl-CoA = 1,2,3-tri-(9Z-octadecenoyl)-glycerol + CoA [RHEA:38435]
  2-(9Z-octadecenoyl)-glycerol + (9Z)-octadecenoyl-CoA = 1,2-di-(9Z-octadecenoyl)-sn-glycerol + CoA [RHEA:37911]
  1-(9Z-octadecenoyl)-glycerol + (9Z)-octadecenoyl-CoA = 1,2-di-(9Z-octadecenoyl)-glycerol + CoA [RHEA:37915]
  an acyl-CoA + a 1,2-diacyl-sn-glycerol = a triacyl-sn-glycerol + CoA [RHEA:10868]
  all-trans-retinol + hexadecanoyl-CoA = all-trans-retinyl hexadecanoate + CoA [RHEA:38175]
  2,3-di-(9Z)-octadecenoyl-sn-glycerol + (9Z)-octadecenoyl-CoA = 1,2,3-tri-(9Z-octadecenoyl)-glycerol + CoA [RHEA:38439]
  1,2-di-(9Z-octadecenoyl)-sn-glycerol + hexadecanoyl-CoA = 1,2-di-(9Z)-octadecenoyl-3-hexadecanoyl-sn-glycerol + CoA [RHEA:38163]
  all-trans-retinol + an acyl-CoA = an all-trans-retinyl ester + CoA [RHEA:11488]
  2-(9Z-octadecenoyl)-glycerol + hexadecanoyl-CoA = 1-hexadecanoyl-2-(9Z-octadecenoyl)-sn-glycerol + CoA [RHEA:38071]
  1-O-(9Z-octadecyl)-3-(9Z-octadecenoyl)-glycerol + (9Z)-octadecenoyl-CoA = 1-O-(9Z-octadecenyl)-2,3-di-(9Z-octadecenoyl)glycerol + CoA [RHEA:55344]

Pathway: glycerolipid metabolism (lipid metabolism) in Gouania willdenowi. (part 1 of 2)
